Lipoprotein biosynthesis (signal peptide cleavage) in Isosphaera pallida ATCC 43644

Class: Protein modification. Proteins placed by automatic annotation (unreviewed entries).

Other members. Genes: lspA (Isop_2810, E8R125)
